Organism: Cardamine hirsuta
Source: MapMan bin assignment (PLAZA 5.0)

Genes assigned to this bin (11):
CARHR144370, CARHR032090, CARHR224630, CARHR105100, CARHR021470, CARHR035250, CARHR174790, CARHR171070, CARHR070140, CARHR120640, CARHR030560

MapMan bin: RNA biosynthesis > transcriptional regulation > transcription factor (PLATZ)
Identifier: 15.5.41
Parent bin: RNA biosynthesis > transcriptional regulation
